Type III secretion system in Desulfococcus multivorans DSM 2059

Genome GCF_002009335.2 (Thermodesulfobacteriota); 1 of 37 orthologous groups present.

- MltE, Lytic murein transglycosylase or regulatory protein (may contain LysM/invasin domain), includes type III secretion system proteins IagB/IpgF/YsaH (COG0741): B2D07_RS00010 (WP_020875356.1, 264 aa), B2D07_RS09565 (WP_020878089.1, 208 aa), B2D07_RS10275 (WP_020875075.1, 369 aa), B2D07_RS14885 (WP_020878781.1, 657 aa)
Not found in this genome: FlgN (COG3418), LcrH (COG6021), LcrQ (COG6030), SctA (COG6009), SctB (COG6010), SctD (COG6011), SctE (COG5613), SctF (COG6012), SctG (COG3126), SctI (COG6013), SctJ (COG4669), SctK (COG6014), SctL (COG1317), SctN (COG1157), SctO (COG6015), SctP (COG6016), SctQ (COG1886), SctR (COG4790), SctS (COG4794), SctT (COG4791), SctU (COG4792), SctV (COG4789), SctW (COG6017), SycN (COG6023), TyeA (COG6024), YlqH (COG2257), YopE (COG6025), YopH (COG5599), YopM (COG4886), YopP (COG6026), YopR (COG6028), YopT (COG6029), YscB (COG6020), YscE (COG6019), YscG (COG6018), YscX (COG6022)
